Glycine biosynthesis in Humidesulfovibrio mexicanus

Class: Amino-acid biosynthesis. Proteins placed by automatic annotation (unreviewed entries).

Sub-pathway: glycine from L-serine
Step 1 of 1: glycine hydroxymethyltransferase (EC 2.1.2.1). Genes: glyA (SAMN04488503_0806, A0A238Y966)
  (6R)-5,10-methylene-5,6,7,8-tetrahydrofolate + glycine + H2O = (6S)-5,6,7,8-tetrahydrofolate + L-serine [RHEA:15481]
